EMBL GEMs Desulfotomaculum hydrothermale Lam5 DSM 18033: Glycerophospholipid metabolism
Organism: Desulfotomaculum hydrothermale Lam5 DSM 18033
97 reactions and 10 genes.
The model file names no subsystems; reactions are grouped by the subsystem or pathway that their identifiers have in BiGG, VMH, KEGG or MetaCyc, so a group may be only a fragment of its pathway.

1. Acyl-(acyl carrier protein):phosphate acyltransferase (C12:0) (ACPPAT120)
   Dodecanoyl-ACP (n-C12:0ACP) + H+ + Phosphate => Acyl carrier protein + Dodecanoly-phosphate (n-C12:0)  (cytosol)
   Genes: WP_048818032.1

2. Acyl-phosphate:glycerol-3-phosphate acyltransferase (C12:0) (APG3PAT120)
   Dodecanoly-phosphate (n-C12:0) + Glycerol 3-phosphate => 1-dodecanoyl-sn-glycerol 3-phosphate + H+ + Phosphate  (cytosol)
   Genes: WP_008412772.1

3. 1-tetradecanoyl-sn-glycerol 3-phosphate O-acyltransferase (n-C12:0) (AGPAT120), EC 2.3.1.51
   1-dodecanoyl-sn-glycerol 3-phosphate + Dodecanoyl-ACP (n-C12:0ACP) => Acyl carrier protein + 1,2-didodecanoyl-sn-glycerol 3-phosphate  (cytosol)

4. CDP-diacylglycerol synthetase (n-C12:0) (DASYN120), EC 2.7.7.41
   CTP + H+ + 1,2-didodecanoyl-sn-glycerol 3-phosphate => CDP-1,2-didodecanoylglycerol + Diphosphate  (cytosol)
   Genes: WP_008413436.1 or WP_008413456.1

5. Phosphatidylglycerol synthase (n-C12:0) (PGSA120), EC 2.7.8.5
   CDP-1,2-didodecanoylglycerol + Glycerol 3-phosphate => CMP + H+ + Phosphatidylglycerophosphate (didodecanoyl, n-C12:0)  (cytosol)
   Genes: WP_008413397.1

6. Phosphatidylglycerol phosphate phosphatase (n-C14:0) (PGPP120), EC 3.1.3.27
   H2O + Phosphatidylglycerophosphate (didodecanoyl, n-C12:0) => Phosphatidylglycerol (didodecanoyl, n-C12:0) + Phosphate  (cytosol)

7. Phosphatidylserine syntase (n-C12:0) (PSSA120), EC 2.7.8.8
   CDP-1,2-didodecanoylglycerol + L-Serine => CMP + H+ + Phosphatidylserine (didodecanoyl, n-C12:0)  (cytosol)
   Genes: WP_082210453.1

8. Phosphatidylserine decarboxylase (n-C12:0) (PSD120), EC 4.1.1.65
   H+ + Phosphatidylserine (didodecanoyl, n-C12:0) => CO2 + Phosphatidylethanolamine (didodecanoyl, n-C12:0)  (cytosol)
   Genes: WP_008411468.1

9. Phosphatidate phosphatase (n-C12:0) (PAPA120)
   H2O + 1,2-didodecanoyl-sn-glycerol 3-phosphate => 1,2-Diacyl-sn-glycerol (didodecanoyl, n-C12:0) + Phosphate  (cytosol)

10. Diacylglycerol kinase (n-C12:0) (DAGK120)
   1,2-Diacyl-sn-glycerol (didodecanoyl, n-C12:0) + ATP => ADP + H+ + 1,2-didodecanoyl-sn-glycerol 3-phosphate  (cytosol)
   Genes: WP_008412904.1

11. Acyl-(acyl carrier protein):phosphate acyltransferase (C14:0) (ACPPAT140)
   H+ + Myristoyl-ACP (n-C14:0ACP) + Phosphate => Acyl carrier protein + Tetradecanoyl-phosphate (n-C14:0)  (cytosol)
   Genes: WP_048818032.1

12. Acyl-phosphate:glycerol-3-phosphate acyltransferase (C14:0) (APG3PAT140)
   Glycerol 3-phosphate + Tetradecanoyl-phosphate (n-C14:0) => 1-tetradecanoyl-sn-glycerol 3-phosphate + H+ + Phosphate  (cytosol)
   Genes: WP_008412772.1

13. 1-tetradecanoyl-sn-glycerol 3-phosphate O-acyltransferase (n-C14:0) (AGPAT140), EC 2.3.1.51
   1-tetradecanoyl-sn-glycerol 3-phosphate + Myristoyl-ACP (n-C14:0ACP) => Acyl carrier protein + 1,2-ditetradecanoyl-sn-glycerol 3-phosphate  (cytosol)

14. CDP-diacylglycerol synthetase (n-C14:0) (DASYN140), EC 2.7.7.41
   CTP + H+ + 1,2-ditetradecanoyl-sn-glycerol 3-phosphate => CDP-1,2-ditetradecanoylglycerol + Diphosphate  (cytosol)
   Genes: WP_008413436.1 or WP_008413456.1

15. Phosphatidylglycerol synthase (n-C14:0) (PGSA140)
   CDP-1,2-ditetradecanoylglycerol + Glycerol 3-phosphate => CMP + H+ + Phosphatidylglycerophosphate (ditetradecanoyl, n-C14:0)  (cytosol)
   Genes: WP_008413397.1

16. Phosphatidylserine syntase (n-C14:0) (PSSA140)
   CDP-1,2-ditetradecanoylglycerol + L-Serine => CMP + H+ + Phosphatidylserine (ditetradecanoyl, n-C14:0)  (cytosol)
   Genes: WP_082210453.1

17. Phosphatidylserine decarboxylase (n-C14:0) (PSD140)
   H+ + Phosphatidylserine (ditetradecanoyl, n-C14:0) => CO2 + Phosphatidylethanolamine (ditetradecanoyl, n-C14:0)  (cytosol)
   Genes: WP_008411468.1

18. Phosphatidate phosphatase (n-C14:0) (PAPA140)
   H2O + 1,2-ditetradecanoyl-sn-glycerol 3-phosphate => 1,2-Diacyl-sn-glycerol (ditetradecanoyl, n-C14:0) + Phosphate  (cytosol)

19. Diacylglycerol kinase (n-C14:0) (DAGK140)
   1,2-Diacyl-sn-glycerol (ditetradecanoyl, n-C14:0) + ATP => ADP + H+ + 1,2-ditetradecanoyl-sn-glycerol 3-phosphate  (cytosol)
   Genes: WP_008412904.1

20. Acyl-(acyl carrier protein):phosphate acyltransferase (C14:1) (ACPPAT141)
   H+ + Phosphate + Cis-tetradec-7-enoyl-[acyl-carrier protein] (n-C14:1) => Acyl carrier protein + Tetradecanoyl-phosphate (n-C14:1)  (cytosol)
   Genes: WP_048818032.1

21. Acylphosphatase (C14:1) (APH141)
   H2O + Tetradecanoyl-phosphate (n-C14:1) => 2 H+ + Phosphate + Tetradecenoate (n-C14:1)  (cytosol)

22. Acyl-(acyl carrier protein):phosphate acyltransferase (C16:0) (ACPPAT160)
   H+ + Palmitoyl-ACP (n-C16:0ACP) + Phosphate => Acyl carrier protein + Hexadecanoyl-phosphate (n-C16:0)  (cytosol)
   Genes: WP_048818032.1

23. Acyl-phosphate:glycerol-3-phosphate acyltransferase (C16:0) (APG3PAT160)
   Glycerol 3-phosphate + Hexadecanoyl-phosphate (n-C16:0) => 1-hexadecanoyl-sn-glycerol 3-phosphate + H+ + Phosphate  (cytosol)
   Genes: WP_008412772.1

24. 1-hexadecanoyl-sn-glycerol 3-phosphate O-acyltransferase (n-C16:0) (AGPAT160), EC 2.3.1.51
   1-hexadecanoyl-sn-glycerol 3-phosphate + Palmitoyl-ACP (n-C16:0ACP) => Acyl carrier protein + 1,2-dihexadecanoyl-sn-glycerol 3-phosphate  (cytosol)
   Genes: WP_008412760.1

25. CDP-diacylglycerol synthetase (n-C16:0) (DASYN160), EC 2.7.7.41
   CTP + H+ + 1,2-dihexadecanoyl-sn-glycerol 3-phosphate => CDP-1,2-dihexadecanoylglycerol + Diphosphate  (cytosol)
   Genes: WP_008413436.1 or WP_008413456.1

26. Phosphatidylglycerol synthase (n-C16:0) (PGSA160), EC 2.7.8.5
   CDP-1,2-dihexadecanoylglycerol + Glycerol 3-phosphate => CMP + H+ + Phosphatidylglycerophosphate (dihexadecanoyl, n-C16:0)  (cytosol)
   Genes: WP_008413397.1

27. Phosphatidylserine syntase (n-C16:0) (PSSA160), EC 2.7.8.8
   CDP-1,2-dihexadecanoylglycerol + L-Serine => CMP + H+ + Phosphatidylserine (dihexadecanoyl, n-C16:0)  (cytosol)
   Genes: WP_082210453.1

28. Phosphatidylserine decarboxylase (n-C16:0) (PSD160), EC 4.1.1.65
   H+ + Phosphatidylserine (dihexadecanoyl, n-C16:0) => CO2 + Phosphatidylethanolamine (dihexadecanoyl, n-C16:0)  (cytosol)
   Genes: WP_008411468.1

29. Phosphatidate phosphatase (n-C16:0) (PAPA160), EC 3.1.3.4
   H2O + 1,2-dihexadecanoyl-sn-glycerol 3-phosphate => 1,2-Diacyl-sn-glycerol (dihexadecanoyl, n-C16:0) + Phosphate  (cytosol)

30. Diacylglycerol kinase (n-C16:0) (DAGK160), EC 2.7.1.107
   1,2-Diacyl-sn-glycerol (dihexadecanoyl, n-C16:0) + ATP => ADP + H+ + 1,2-dihexadecanoyl-sn-glycerol 3-phosphate  (cytosol)
   Genes: WP_008412904.1

31. Acyl-(acyl carrier protein):phosphate acyltransferase (C16:1) (ACPPAT161)
   H+ + Cis-hexadec-9-enoyl-[acyl-carrier protein] (n-C16:1) + Phosphate => Acyl carrier protein + Hexadecanoyl-phosphate (n-C16:1)  (cytosol)
   Genes: WP_048818032.1

32. Acyl-phosphate:glycerol-3-phosphate acyltransferase (C16:1) (APG3PAT161)
   Glycerol 3-phosphate + Hexadecanoyl-phosphate (n-C16:1) => 1-hexadec-9-enoyl-sn-glycerol 3-phosphate + H+ + Phosphate  (cytosol)
   Genes: WP_008412772.1

33. 1-hexadec-7-enoyl-sn-glycerol 3-phosphate O-acyltransferase (n-C16:1) (AGPAT161), EC 2.3.1.51
   1-hexadec-9-enoyl-sn-glycerol 3-phosphate + Cis-hexadec-9-enoyl-[acyl-carrier protein] (n-C16:1) => Acyl carrier protein + 1,2-dihexadec-9-enoyl-sn-glycerol 3-phosphate  (cytosol)
   Genes: WP_008412760.1

34. CDP-diacylglycerol synthetase (n-C16:1) (DASYN161), EC 2.7.7.41
   CTP + H+ + 1,2-dihexadec-9-enoyl-sn-glycerol 3-phosphate => CDP-1,2-dihexadec-9-enoylglycerol + Diphosphate  (cytosol)
   Genes: WP_008413436.1 or WP_008413456.1

35. Phosphatidylglycerol synthase (n-C16:1) (PGSA161), EC 2.7.8.5
   CDP-1,2-dihexadec-9-enoylglycerol + Glycerol 3-phosphate => CMP + H+ + Phosphatidylglycerophosphate (dihexadec-9-enoyl, n-C16:1)  (cytosol)
   Genes: WP_008413397.1

36. Phosphatidylglycerol phosphate phosphatase (n-C16:1) (PGPP161), EC 3.1.3.27
   H2O + Phosphatidylglycerophosphate (dihexadec-9-enoyl, n-C16:1) => Phosphatidylglycerol (dihexadec-9-enoyl, n-C16:1) + Phosphate  (cytosol)

37. Phosphatidylserine syntase (n-C16:1) (PSSA161), EC 2.7.8.8
   CDP-1,2-dihexadec-9-enoylglycerol + L-Serine => CMP + H+ + Phosphatidylserine (dihexadec-9-enoyl, n-C16:1)  (cytosol)
   Genes: WP_082210453.1

38. Phosphatidylserine decarboxylase (n-C16:1) (PSD161), EC 4.1.1.65
   H+ + Phosphatidylserine (dihexadec-9-enoyl, n-C16:1) => CO2 + Phosphatidylethanolamine (dihexadec-9enoyl, n-C16:1)  (cytosol)
   Genes: WP_008411468.1

39. Phosphatidate phosphatase (n-C16:1) (PAPA161)
   H2O + 1,2-dihexadec-9-enoyl-sn-glycerol 3-phosphate => 1,2-Diacyl-sn-glycerol (dihexadec-9-enoyl, n-C16:1) + Phosphate  (cytosol)

40. Diacylglycerol kinase (n-C16:1) (DAGK161)
   1,2-Diacyl-sn-glycerol (dihexadec-9-enoyl, n-C16:1) + ATP => ADP + H+ + 1,2-dihexadec-9-enoyl-sn-glycerol 3-phosphate  (cytosol)
   Genes: WP_008412904.1

41. Acyl-(acyl carrier protein):phosphate acyltransferase (C18:0) (ACPPAT180)
   H+ + Octadecanoyl-ACP (n-C18:0ACP) + Phosphate => Acyl carrier protein + Octadecanoyl-phosphate (n-C18:0)  (cytosol)
   Genes: WP_048818032.1

42. Acyl-phosphate:glycerol-3-phosphate acyltransferase (C18:0) (APG3PAT180)
   Glycerol 3-phosphate + Octadecanoyl-phosphate (n-C18:0) => 1-octadecanoyl-sn-glycerol 3-phosphate + H+ + Phosphate  (cytosol)
   Genes: WP_008412772.1

43. 1-octadecanoyl-sn-glycerol 3-phosphate O-acyltransferase (n-C18:0) (AGPAT180), EC 2.3.1.51
   1-octadecanoyl-sn-glycerol 3-phosphate + Octadecanoyl-ACP (n-C18:0ACP) => Acyl carrier protein + 1,2-dioctadecanoyl-sn-glycerol 3-phosphate  (cytosol)
   Genes: WP_008412760.1

44. CDP-diacylglycerol synthetase (n-C18:0) (DASYN180), EC 2.7.7.41
   CTP + H+ + 1,2-dioctadecanoyl-sn-glycerol 3-phosphate => CDP-1,2-dioctadecanoylglycerol + Diphosphate  (cytosol)
   Genes: WP_008413436.1 or WP_008413456.1

45. Phosphatidylglycerol synthase (n-C18:0) (PGSA180), EC 2.7.8.5
   CDP-1,2-dioctadecanoylglycerol + Glycerol 3-phosphate => CMP + H+ + Phosphatidylglycerophosphate (dioctadecanoyl, n-C18:0)  (cytosol)
   Genes: WP_008413397.1

46. Phosphatidylserine syntase (n-C18:0) (PSSA180), EC 2.7.8.8
   CDP-1,2-dioctadecanoylglycerol + L-Serine => CMP + H+ + Phosphatidylserine (dioctadecanoyl, n-C18:0)  (cytosol)
   Genes: WP_082210453.1

47. Phosphatidylserine decarboxylase (n-C18:0) (PSD180), EC 4.1.1.65
   H+ + Phosphatidylserine (dioctadecanoyl, n-C18:0) => CO2 + Phosphatidylethanolamine (dioctadecanoyl, n-C18:0)  (cytosol)
   Genes: WP_008411468.1

48. Phosphatidate phosphatase (n-C18:0) (PAPA180)
   H2O + 1,2-dioctadecanoyl-sn-glycerol 3-phosphate => 1,2-Diacyl-sn-glycerol (dioctadecanoyl, n-C18:0) + Phosphate  (cytosol)

49. Diacylglycerol kinase (n-C18:0) (DAGK180)
   1,2-Diacyl-sn-glycerol (dioctadecanoyl, n-C18:0) + ATP => ADP + H+ + 1,2-dioctadecanoyl-sn-glycerol 3-phosphate  (cytosol)
   Genes: WP_008412904.1

50. Acyl-(acyl carrier protein):phosphate acyltransferase (C18:1) (ACPPAT181)
   H+ + Cis-octadec-11-enoyl-[acyl-carrier protein] (n-C18:1) + Phosphate => Acyl carrier protein + Octadecanoyl-phosphate (n-C18:1)  (cytosol)
   Genes: WP_048818032.1

51. Acyl-phosphate:glycerol-3-phosphate acyltransferase (C18:1) (APG3PAT181)
   Glycerol 3-phosphate + Octadecanoyl-phosphate (n-C18:1) => 1-octadec-11-enoyl-sn-glycerol 3-phosphate + H+ + Phosphate  (cytosol)
   Genes: WP_008412772.1

52. 1-octadec-7-enoyl-sn-glycerol 3-phosphate O-acyltransferase (n-C18:1) (AGPAT181), EC 2.3.1.51
   1-octadec-11-enoyl-sn-glycerol 3-phosphate + Cis-octadec-11-enoyl-[acyl-carrier protein] (n-C18:1) => Acyl carrier protein + 1,2-dioctadec-11-enoyl-sn-glycerol 3-phosphate  (cytosol)
   Genes: WP_008412760.1

53. CDP-diacylglycerol synthetase (n-C18:1) (DASYN181), EC 2.7.7.41
   CTP + H+ + 1,2-dioctadec-11-enoyl-sn-glycerol 3-phosphate => CDP-1,2-dioctadec-11-enoylglycerol + Diphosphate  (cytosol)
   Genes: WP_008413436.1 or WP_008413456.1

54. Phosphatidylglycerol synthase (n-C18:1) (PGSA181), EC 2.7.8.5
   CDP-1,2-dioctadec-11-enoylglycerol + Glycerol 3-phosphate => CMP + H+ + Phosphatidylglycerophosphate (dioctadec-11-enoyl, n-C18:1)  (cytosol)
   Genes: WP_008413397.1

55. Phosphatidylserine syntase (n-C18:1) (PSSA181), EC 2.7.8.8
   CDP-1,2-dioctadec-11-enoylglycerol + L-Serine => CMP + H+ + Phosphatidylserine (dioctadec-11-enoyl, n-C18:1)  (cytosol)
   Genes: WP_082210453.1

56. Phosphatidylserine decarboxylase (n-C18:1) (PSD181), EC 4.1.1.65
   H+ + Phosphatidylserine (dioctadec-11-enoyl, n-C18:1) => CO2 + Phosphatidylethanolamine (dioctadec-11-enoyl, n-C18:1)  (cytosol)
   Genes: WP_008411468.1

57. Phosphatidate phosphatase (n-C18:1) (PAPA181)
   H2O + 1,2-dioctadec-11-enoyl-sn-glycerol 3-phosphate => 1,2-Diacyl-sn-glycerol (dioctadec-11-enoyl, n-C18:1) + Phosphate  (cytosol)

58. Diacylglycerol kinase (n-C18:1) (DAGK181)
   1,2-Diacyl-sn-glycerol (dioctadec-11-enoyl, n-C18:1) + ATP => ADP + H+ + 1,2-dioctadec-11-enoyl-sn-glycerol 3-phosphate  (cytosol)
   Genes: WP_008412904.1

59. Lysophospholipase L2 (2-acylglycerophosphoethanolamine, n-C16:0) (LPLIPAL2E160), EC 3.1.1.5
   2-Acyl-sn-glycero-3-phosphoethanolamine (n-C16:0) + H2O => Sn-Glycero-3-phosphoethanolamine + H+ + Hexadecanoate (n-C16:0)  (cytosol)

60. Glycerophosphodiester phosphodiesterase (Glycerophosphoethanolamine) (GPDDA2), EC 3.1.4.46
   Sn-Glycero-3-phosphoethanolamine + H2O => Ethanolamine + Glycerol 3-phosphate + H+  (cytosol)

61. Glycerol-3-phosphate acyltransferase (C12:0) (G3PAT120), EC 2.3.1.15
   Dodecanoyl-ACP (n-C12:0ACP) + Glycerol 3-phosphate => 1-dodecanoyl-sn-glycerol 3-phosphate + Acyl carrier protein  (cytosol)
   Genes: WP_048818032.1

62. Glycerol-3-phosphate acyltransferase (C14:0) (G3PAT140), EC 2.3.1.15
   Glycerol 3-phosphate + Myristoyl-ACP (n-C14:0ACP) => 1-tetradecanoyl-sn-glycerol 3-phosphate + Acyl carrier protein  (cytosol)
   Genes: WP_048818032.1

63. Glycerol-3-phosphate acyltransferase (C16:0) (G3PAT160), EC 2.3.1.15
   Glycerol 3-phosphate + Palmitoyl-ACP (n-C16:0ACP) => 1-hexadecanoyl-sn-glycerol 3-phosphate + Acyl carrier protein  (cytosol)
   Genes: WP_048818032.1

64. Glycerol-3-phosphate acyltransferase (C16:1) (G3PAT161), EC 2.3.1.15
   Glycerol 3-phosphate + Cis-hexadec-9-enoyl-[acyl-carrier protein] (n-C16:1) => 1-hexadec-9-enoyl-sn-glycerol 3-phosphate + Acyl carrier protein  (cytosol)
   Genes: WP_048818032.1

65. Glycerol-3-phosphate acyltransferase (C18:0) (G3PAT180), EC 2.3.1.15
   Glycerol 3-phosphate + Octadecanoyl-ACP (n-C18:0ACP) => 1-octadecanoyl-sn-glycerol 3-phosphate + Acyl carrier protein  (cytosol)
   Genes: WP_048818032.1

66. Glycerol-3-phosphate acyltransferase (C18:1) (G3PAT181), EC 2.3.1.15
   Glycerol 3-phosphate + Cis-octadec-11-enoyl-[acyl-carrier protein] (n-C18:1) => 1-octadec-11-enoyl-sn-glycerol 3-phosphate + Acyl carrier protein  (cytosol)
   Genes: WP_048818032.1

67. Glycerol-3-phosphate dehydrogenase (NAD) (G3PD1), EC 1.1.1.94
   Glycerol 3-phosphate + NAD+ <=> Dihydroxyacetone phosphate + H+ + NADH  (cytosol)
   Genes: WP_008412774.1

68. Lysophospholipase L2 (2-acylglycerophosphoethanolamine, n-C16:1) (LPLIPAL2E161)
   2-Acyl-sn-glycero-3-phosphoethanolamine (n-C16:1) + H2O => Sn-Glycero-3-phosphoethanolamine + H+ + Hexadecenoate (n-C16:1)  (cytosol)

69. Lysophospholipase L2 (2-acylglycerophosphoethanolamine, n-C18:0) (LPLIPAL2E180), EC 3.1.1.5
   2-Acyl-sn-glycero-3-phosphoethanolamine (n-C18:0) + H2O => Sn-Glycero-3-phosphoethanolamine + H+ + Octadecanoate (n-C18:0)  (cytosol)

70. Lysophospholipase L2 (2-acylglycerophosphoglycerol, n-C12:0) (LPLIPAL2G120)
   2-Acyl-sn-glycero-3-phosphoglycerol (n-C12:0) + H2O => Dodecanoate (n-C12:0) + Glycerophosphoglycerol + H+  (cytosol)

71. Glycerophosphodiester phosphodiesterase (Glycerophosphoglycerol) (GPDDA4), EC 3.1.4.46
   Glycerophosphoglycerol + H2O => Glycerol + Glycerol 3-phosphate + H+  (cytosol)

72. Lysophospholipase L2 (2-acylglycerophosphoglycerol, n-C16:1) (LPLIPAL2G161)
   2-Acyl-sn-glycero-3-phosphoglycerol (n-C16:1) + H2O => Glycerophosphoglycerol + H+ + Hexadecenoate (n-C16:1)  (cytosol)

73. Phosphatidylglycerol phosphate phosphatase (periplasm, n-C14:0) (PGPP140pp)
   H2O + Phosphatidylglycerophosphate (ditetradecanoyl, n-C14:0) => Phosphatidylglycerol (ditetradecanoyl, n-C14:0) + Phosphate  (periplasm)

74. Phospholipase A2 (phosphatidylglycerol, n-C14:0) (periplasm) (PLIPA2G140pp)
   H2O + Phosphatidylglycerol (ditetradecanoyl, n-C14:0) => 1-Acyl-sn-glycero-3-phosphoglycerol (n-C14:0) + H+ + Tetradecanoate (n-C14:0)  (periplasm)

75. Lysophospholipase L1 (2-acylglycerophosphoglycerol, n-C14:0) (periplasm) (LPLIPAL1G140pp)
   1-Acyl-sn-glycero-3-phosphoglycerol (n-C14:0) + H2O => Glycerophosphoglycerol + H+ + Tetradecanoate (n-C14:0)  (periplasm)

76. Phosphatidylglycerol phosphate phosphatase (periplasm, n-C16:0) (PGPP160pp), EC 3.1.3.27
   H2O + Phosphatidylglycerophosphate (dihexadecanoyl, n-C16:0) => Phosphatidylglycerol (dihexadecanoyl, n-C16:0) + Phosphate  (periplasm)

77. Phospholipase A2 (phosphatidylglycerol, n-C16:0) (periplasm) (PLIPA2G160pp)
   H2O + Phosphatidylglycerol (dihexadecanoyl, n-C16:0) => 1-Acyl-sn-glycero-3-phosphoglycerol (n-C16:0) + H+ + Hexadecanoate (n-C16:0)  (periplasm)

78. Lysophospholipase L1 (2-acylglycerophosphoglycerol, n-C16:0) (periplasm) (LPLIPAL1G160pp)
   1-Acyl-sn-glycero-3-phosphoglycerol (n-C16:0) + H2O => Glycerophosphoglycerol + H+ + Hexadecanoate (n-C16:0)  (periplasm)

79. Phosphatidylglycerol phosphate phosphatase (periplasm, n-C18:0) (PGPP180pp), EC 3.1.3.27
   H2O + Phosphatidylglycerophosphate (dioctadecanoyl, n-C18:0) => Phosphatidylglycerol (dioctadecanoyl, n-C18:0) + Phosphate  (periplasm)

80. Phospholipase A2 (phosphatidylglycerol, n-C18:0) (periplasm) (PLIPA2G180pp)
   H2O + Phosphatidylglycerol (dioctadecanoyl, n-C18:0) => 1-Acyl-sn-glycero-3-phosphoglycerol (n-C18:0) + H+ + Octadecanoate (n-C18:0)  (periplasm)

81. Lysophospholipase L1 (2-acylglycerophosphoglycerol, n-C18:0) (periplasm) (LPLIPAL1G180pp)
   1-Acyl-sn-glycero-3-phosphoglycerol (n-C18:0) + H2O => Glycerophosphoglycerol + H+ + Octadecanoate (n-C18:0)  (periplasm)

82. Phosphatidylglycerol phosphate phosphatase (periplasm, n-C18:1) (PGPP181pp), EC 3.1.3.27
   H2O + Phosphatidylglycerophosphate (dioctadec-11-enoyl, n-C18:1) => Phosphatidylglycerol (dioctadec-11-enoyl, n-C18:1) + Phosphate  (periplasm)

83. Phospholipase A2 (phosphatidylglycerol, n-C18:1) (periplasm) (PLIPA2G181pp)
   H2O + Phosphatidylglycerol (dioctadec-11-enoyl, n-C18:1) => 1-Acyl-sn-glycero-3-phosphoglycerol (n-C18:1) + H+ + Octadecenoate (n-C18:1)  (periplasm)

84. Lysophospholipase L1 (2-acylglycerophosphoglycerol, n-C18:1) (periplasm) (LPLIPAL1G181pp)
   1-Acyl-sn-glycero-3-phosphoglycerol (n-C18:1) + H2O => Glycerophosphoglycerol + H+ + Octadecenoate (n-C18:1)  (periplasm)

85. Phospholipase A1 (phosphatidylethanolamine, n-C16:1) (periplasm) (PLIPA1E161pp)
   H2O + Phosphatidylethanolamine (dihexadec-9enoyl, n-C16:1) => 2-Acyl-sn-glycero-3-phosphoethanolamine (n-C16:1) + H+ + Hexadecenoate (n-C16:1)  (periplasm)

86. Phospholipase A1 (phosphatidylglycerol, n-C12:0) (periplasm) (PLIPA1G120pp)
   H2O + Phosphatidylglycerol (didodecanoyl, n-C12:0) => 2-Acyl-sn-glycero-3-phosphoglycerol (n-C12:0) + Dodecanoate (n-C12:0) + H+  (periplasm)

87. Phospholipase A1 (phosphatidylglycerol, n-C16:1) (periplasm) (PLIPA1G161pp)
   H2O + Phosphatidylglycerol (dihexadec-9-enoyl, n-C16:1) => 2-Acyl-sn-glycero-3-phosphoglycerol (n-C16:1) + H+ + Hexadecenoate (n-C16:1)  (periplasm)

88. Phospholipase A2 (phosphatidylethanolamine, n-C12:0) (periplasm) (PLIPA2E120pp)
   H2O + Phosphatidylethanolamine (didodecanoyl, n-C12:0) => 1-Acyl-sn-glycero-3-phosphoethanolamine (n-C12:0) + Dodecanoate (n-C12:0) + H+  (periplasm)

89. Lysophospholipase L1 (2-acylglycerophosphoethanolamine, n-C12:0) (periplasm) (LPLIPAL1E120pp)
   1-Acyl-sn-glycero-3-phosphoethanolamine (n-C12:0) + H2O => Dodecanoate (n-C12:0) + Sn-Glycero-3-phosphoethanolamine + H+  (periplasm)

90. Phospholipase A2 (phosphatidylethanolamine, n-C14:0) (periplasm) (PLIPA2E140pp)
   H2O + Phosphatidylethanolamine (ditetradecanoyl, n-C14:0) => 1-Acyl-sn-glycero-3-phosphoethanolamine (n-C14:0) + H+ + Tetradecanoate (n-C14:0)  (periplasm)

91. Lysophospholipase L1 (2-acylglycerophosphoethanolamine, n-C14:0) (periplasm) (LPLIPAL1E140pp)
   1-Acyl-sn-glycero-3-phosphoethanolamine (n-C14:0) + H2O => Sn-Glycero-3-phosphoethanolamine + H+ + Tetradecanoate (n-C14:0)  (periplasm)

92. Phospholipase A2 (phosphatidylethanolamine, n-C18:1) (periplasm) (PLIPA2E181pp)
   H2O + Phosphatidylethanolamine (dioctadec-11-enoyl, n-C18:1) => 1-Acyl-sn-glycero-3-phosphoethanolamine (n-C18:1) + H+ + Octadecenoate (n-C18:1)  (periplasm)

93. Lysophospholipase L1 (2-acylglycerophosphoethanolamine, n-C18:1) (periplasm) (LPLIPAL1E181pp)
   1-Acyl-sn-glycero-3-phosphoethanolamine (n-C18:1) + H2O => Sn-Glycero-3-phosphoethanolamine + H+ + Octadecenoate (n-C18:1)  (periplasm)

94. CDP-Diacylglycerol pyrophostatase (n-C14:1) (CDAPPA141), EC 3.6.1.26
   CDP-1,2-ditetradec-7-enoylglycerol + H2O => CMP + 2 H+ + 1,2-ditetradec-7-enoyl-sn-glycerol 3-phosphate  (cytosol)

95. CDP-diacylglycerol synthetase (n-C14:1) (DASYN141), EC 2.7.7.41
   CTP + H+ + 1,2-ditetradec-7-enoyl-sn-glycerol 3-phosphate => CDP-1,2-ditetradec-7-enoylglycerol + Diphosphate  (cytosol)
   Genes: WP_008413456.1

96. Phosphatidate phosphatase (n-C14:1) (PAPA141)
   H2O + 1,2-ditetradec-7-enoyl-sn-glycerol 3-phosphate => 1,2-Diacyl-sn-glycerol (ditetradec-7-enoyl, n-C14:1) + Phosphate  (cytosol)

97. Diacylglycerol kinase (n-C14:1) (DAGK141)
   1,2-Diacyl-sn-glycerol (ditetradec-7-enoyl, n-C14:1) + ATP => ADP + H+ + 1,2-ditetradec-7-enoyl-sn-glycerol 3-phosphate  (cytosol)
   Genes: WP_008412904.1